DUMP biosynthesis in Marisediminicola antarctica

Class: Pyrimidine metabolism. Proteins placed by automatic annotation (unreviewed entries).

Sub-pathway: dUMP from dCTP
Step 1 of 1: dCTP deaminase (dUMP-forming) (EC 3.5.4.30). Genes: dcd (BHD05_02570, A0A7L5AFH9)
  dCTP + 2 H2O = dUMP + NH4(+) + diphosphate [RHEA:19205]

Sub-pathway: dUMP from dCTP (dUTP route)
Step 2 of 2: dUTP diphosphatase (EC 3.6.1.23). Genes: dut (BHD05_10080, A0A7L5AKP8)
  dUTP + H2O = dUMP + diphosphate + H(+) [RHEA:10248]
